IMP biosynthesis via salvage pathway in Halanaerobium hydrogeniformans

Class: Purine metabolism. Proteins placed by automatic annotation (unreviewed entries).

Sub-pathway: IMP from hypoxanthine
Step 1 of 1: hypoxanthine phosphoribosyltransferase (EC 2.4.2.8). Genes: Halsa_1697 (E4RIQ0), Halsa_1967 (E4RJG4)
  IMP + diphosphate = hypoxanthine + 5-phospho-alpha-D-ribose 1-diphosphate [RHEA:17973]
  GMP + diphosphate = guanine + 5-phospho-alpha-D-ribose 1-diphosphate [RHEA:25424]
